Organism: Belliella pelovolcani. Proteins placed by automatic annotation (unreviewed entries).

Sub-pathway: L-leucine from 3-methyl-2-oxobutanoate
Step 1 of 4: 2-isopropylmalate synthase (EC 2.3.3.13). Genes: leuA (SAMN05421761_105104, A0A1N7M5F1)
  3-methyl-2-oxobutanoate + acetyl-CoA + H2O = (2S)-2-isopropylmalate + CoA + H(+) [RHEA:21524]
Step 2 of 4: 3-isopropylmalate dehydratase (EC 4.2.1.33). Genes: SAMN05421761_105106 (A0A1N7M589), leuC (SAMN05421761_105105, A0A1N7M5A4)
  (2R,3S)-3-isopropylmalate = (2S)-2-isopropylmalate [RHEA:32287]
Step 3 of 4: 3-isopropylmalate dehydrogenase (EC 1.1.1.85). Genes: leuB (SAMN05421761_105108, A0A1N7M5E1)
  (2R,3S)-3-isopropylmalate + NAD(+) = 4-methyl-2-oxopentanoate + CO2 + NADH [RHEA:32271]
Step 4 of 4: branched-chain-amino-acid transaminase (EC 2.6.1.42). Genes: SAMN05421761_11646 (A0A1N7PH64)
  L-valine + 2-oxoglutarate = 3-methyl-2-oxobutanoate + L-glutamate [RHEA:24813]
  L-isoleucine + 2-oxoglutarate = (S)-3-methyl-2-oxopentanoate + L-glutamate [RHEA:24801]
  L-leucine + 2-oxoglutarate = 4-methyl-2-oxopentanoate + L-glutamate [RHEA:18321]

Pathway: L-leucine biosynthesis (amino-acid biosynthesis) in Belliella pelovolcani.
